One subsystem of 2683196.3 (emmamglass/ProbioticsAndWomensHealth), a genome-scale metabolic model of Pigmentibacter ruber: 11 reactions and 13 genes.
The model file names no subsystems; reactions are grouped by the subsystem or pathway that their identifiers have in BiGG, VMH, KEGG or MetaCyc, so a group may be only a fragment of its pathway.
Gene identifiers with a prefix, such as sbf:JCM31447_21430, appear to be sequence matches in KEGG and can belong to other species.

reaction | equation | compartment | EC | gene rule | PMID
3,4-Dihydroxy-2-butanone 4-phosphate synthase | D-Ribulose5-phosphate -> Formate + 3-4-dihydroxy-2-butanone4-phosphate + H+ | cytosol | 4.1.99.12 | sbf:JCM31447_21430 or acit:HPK19_13990 | -
5-amino-6-(D-ribitylamino)uracil butanedionetransferase | 4--1-D-Ribitylamino-5-aminouracil + 3-4-dihydroxy-2-butanone4-phosphate -> 2 H2O + Phosphate + H+ + 6-7-Dimethyl-8--1-D-ribityllumazine | cytosol | 2.5.1.78 | sbf:JCM31447_01250 | -
6,7-Dimethyl-8-(1-D-ribityl)lumazine:6,7-dimethyl-8-(1-D-ribityl) | 2 6-7-Dimethyl-8--1-D-ribityllumazine + H+ -> Riboflavin + 4--1-D-Ribitylamino-5-aminouracil | cytosol | 2.5.1.9 | tsv:DSM104635_02139 | -
ATP:riboflavin 5'-phosphotransferase | Riboflavin + ATP <-> ADP + FMN | cytosol | 2.7.1.26 | sbr:SY1_23010 or sbf:JCM31447_01480 | -
ATP:FMN adenylyltransferase | ATP + FMN -> PPi + FAD | cytosol | 2.7.7.2 | sbr:SY1_23010 or sbf:JCM31447_01480 | -
Fmn Hydrolase | H2O + FMN -> Phosphate + H+ + Riboflavin | cytosol | 3.1.3.-, 3.1.3.102, 3.1.3.2 | hht:F506_06335 | -
GTP 7,8-8,9-dihydrolase (diphosphate-forming) | 3 H2O + GTP -> 2,5-Diamino-6-(5'-phosphoribosylamino)-4-pyrimidineone + PPi + Formate + 3 H+ | cytosol | 3.5.4.25 | sbf:JCM31447_21430 or acit:HPK19_13990 or arn:CGK93_10245 | -
2,5-Diamino-6-hydroxy-4-(5-phosphoribosylamino)-pyrimidine 2-aminohydrolase | H2O + H+ + 2,5-Diamino-6-(5'-phosphoribosylamino)-4-pyrimidineone -> 5-Amino-6--5-phosphoribosylaminouracil + NH3 | cytosol | 3.5.4.26 | sbf:JCM31447_23780 | -
5-Amino-6-(5-Phosphoribitylamino)Uracil:Nadp+ 1'-Oxidoreductase | 5-Amino-6--5-phosphoribitylaminouracil + NADP <-> NADPH + H+ + 5-Amino-6--5-phosphoribosylaminouracil | cytosol | 1.1.1.193 | sbf:JCM31447_23780 or dfs:HGD76_23020 | -
5-amino-6-(5-phosphoribitylamino)uracil phosphatase | H2O + 5-Amino-6--5-phosphoribitylaminouracil -> 4--1-D-Ribitylamino-5-aminouracil + Phosphate | cytosol | 3.1.3.-, 3.1.3.104 | bthv:CQJ30_06565 or hht:F506_06335 or vir:X953_14260 | -
Hydroquinone:oxygen oxidoreductase | O2 + 2 Quinol -> 2 Chinone + 2 H2O | cytosol | 1.14.18.1 | stri:C7M71_020425 | -

Subsystem: Riboflavin metabolism